# Cellular respiration > tricarboxylic acid cycle > succinate dehydrogenase complex > components > membrane-anchor component SDH3

Organism: Coffea canephora
Source: MapMan bin assignment (PLAZA 5.0)

Genes assigned to this bin (2):
- Cc00_g01610
- Cc02_g04270

Identifier: 2.3.6.1.3
Parent bin: Cellular respiration > tricarboxylic acid cycle > succinate dehydrogenase complex > components
